Shewanella oneidensis MR-1: enzymatic reactions outside pathways, EC 1.6

Source: SONE211586Cyc

Reactions:
- NAD+ + NADPH => NADH + NADP+ (EC 1.6.1.2, 1.6.1.3, 1.6.1.1; PYRNUTRANSHYDROGEN-RXN)
   enzyme: NAD(P) transhydrogenase alpha subunit PntA, encoded by pntA (SO_3740); located in inner membrane
   enzyme: NAD(P) transhydrogenase beta subunit PntB, encoded by pntB (SO_3741); located in inner membrane
- NADH + H+ + an oxidized electron carrier <=> NAD+ + a reduced two electron carrier (EC 1.6.99.3; NADH-DEHYDROGENASE-RXN)
   enzyme: respiratory NADH dehydrogenase II Ndh, encoded by ndh (SO_3517); located in inner membrane
- an electron-transfer quinone + H+ [in] + NAD(P)H [in] => an electron-transfer quinol + NAD(P)+ [in] (EC 1.6.5.2; NQOR-RXN)
   enzyme: quinone oxidoreductase family protein, encoded by SO_4295; located in cytosol
